D-myo-inositol-5-phosphate metabolism

Organism: Citrus sinensis
Source: SweetorangeCyc enzyme list, placed on PMN pathways by enzyme name (computationally predicted pathway/genome database)

Identifier: PWY-6367
Pathway class: Cyclitol Biosynthesis; Phospholipid Biosynthesis
Linked pathways: 1-phosphatidyl-1D-myo-inositol 3,5-bisphosphate -> 3-phosphoinositide biosynthesis; D-myo-inositol (1,4,5)-trisphosphate -> D-myo-inositol (1,4,5)-trisphosphate degradation -> D-myo-inositol (1,3,4)-trisphosphate biosynthesis
Evidence in the reference record: experimental
References: PMID 18774718

Summary (from the reference record of this pathway):
General Background myo-Inositol-containing phospholipids play an important role in the control of cellular functions within eukaryotic cells, being part of the intracellular signal transductions pathways from various regulators, including hormones, neurotransmitters, growth factors, and serum [PMID 164246]. When these regulators interact with their receptors in cell membranes, they induce the hydrolysis of certain phosphoinositides to produce second messenger molecules. phosphatidylinositol 5-phosphate was discovered in 1997 in mammalian fibroblasts as a source for phosphatidylinositol 4,5-bisphosphate [PMID 9367159], and is still considered the least-characterized member of the phosphoinositol family. It is believed to play a role as a regulator of membrane trafficking [PMID 18774718]. The best established pathway for the synthesis of phosphatidylinositol 5-phosphate is the dephosphorylation of 1-phosphatidyl-1D-myo-inositol 3,5-bisphosphate, catalyzed by a number of myotubularin-related phosphatases, such as MTMR3 [PMID 11676921] and MTMR14 [PMID 17008356]. Another source for the compound is the removal of the 4-phosphate group from a 1-phosphatidyl-1D-myo-inositol 4,5-bisphosphate by either of two dedicated phsphatases, encoded by TMEM55A and TMEM55B [PMID 16365287]. It has been shown that phosphatidylinositol 5-phosphate is phosphorylated to a 1-phosphatidyl-1D-myo-inositol 4,5-bisphosphate by phosphatidylinositol-5-phosphate 4-kinase, encoded by PIP4K2A [PMID 9367159]. However, the concentration of phosphatidylinositol 5-phosphate in the cell is very low (about 2% of phosphatidylinositol 4-phosphate), and thus it is unlikely that its main role is as a source of a 1-phosphatidyl-1D-myo-inositol 4,5-bisphosphate biosynthesis. However, the exact role of this compound in the cell is still unknown.

Reaction steps:
1. a 1-phosphatidyl-1D-myo-inositol 4,5-bisphosphate + H2O => a 1-phosphatidyl-1D-myo-inositol 5-phosphate + phosphate (EC 3.1.3.78; RXN-9779)
   no enzyme is linked to this step in the database
   follows step 3
2. 1-phosphatidyl-1D-myo-inositol 3,5-bisphosphate + H2O => a 1-phosphatidyl-1D-myo-inositol 5-phosphate + phosphate (EC 3.1.3.95; RXN-10958)
   enzyme: phosphatidylinositol-3,5-bisphosphate 3-phosphatase, encoded by ORANGE1.1G044377M.G, ORANGE1.1G047971M.G, ORANGE1.1G034396M.G
3. a 1-phosphatidyl-1D-myo-inositol 5-phosphate + ATP => a 1-phosphatidyl-1D-myo-inositol 4,5-bisphosphate + ADP + H+ (EC 2.7.1.149; 2.7.1.149-RXN)
   no enzyme is linked to this step in the database
   follows step 1
4. a 1-phosphatidyl-1D-myo-inositol 4,5-bisphosphate + H2O => a 1,2-diacyl-sn-glycerol + D-myo-inositol (1,4,5)-trisphosphate + H+ (EC 3.1.4.11; 3.1.4.11-RXN)
   enzyme: 1-phosphatidylinositol-4,5-bisphosphate phosphodiesterase, encoded by ORANGE1.1G043888M.G, ORANGE1.1G007399M.G, ORANGE1.1G007473M.G, ORANGE1.1G007887M.G, ORANGE1.1G013767M.G, ORANGE1.1G042071M.G

Genes (9): ORANGE1.1G044377M.G, ORANGE1.1G047971M.G, ORANGE1.1G034396M.G, ORANGE1.1G043888M.G, ORANGE1.1G007399M.G, ORANGE1.1G007473M.G, ORANGE1.1G007887M.G, ORANGE1.1G013767M.G, ORANGE1.1G042071M.G
